Pectin degradation in Lacticaseibacillus saniviri JCM 17471 = DSM 24301

Class: Glycan metabolism. Proteins placed by automatic annotation (unreviewed entries).

Sub-pathway: 2-dehydro-3-deoxy-D-gluconate from pectin
Step 4 of 5: 5-dehydro-4-deoxy-D-glucuronate isomerase (EC 5.3.1.17). Genes: kduI (IV56_GL000432, A0A0R2MYP1)
  5-dehydro-4-deoxy-D-glucuronate = 3-deoxy-D-glycero-2,5-hexodiulosonate [RHEA:23896]
